One subsystem of EMBL GEMs Spirosoma radiotolerans DG5A, a genome-scale metabolic model of Spirosoma radiotolerans DG5A: 3 reactions and 3 genes.
The model file names no subsystems; reactions are grouped by the subsystem or pathway that their identifiers have in BiGG, VMH, KEGG or MetaCyc, so a group may be only a fragment of its pathway.

reaction | equation | compartment | EC | gene rule | PMID
Adenylate kinase (Inorganic triphosphate) | AMP + Inorganic triphosphate ⇌ ADP + Diphosphate | cytosol | 2.7.4.3 | WP_046578742.1 | -
CMP deaminase | CMP + H+ + H2O → Ammonium + UMP | cytosol | 3.5.4.12 | WP_046579467.1 | -
CTP synthase  NH3 | ATP + Ammonium + UTP → ADP + CTP + 2 H+ + Phosphate | cytosol | 6.3.4.2 | WP_046574054.1 | -

Genes: WP_046578742.1, WP_046579467.1, WP_046574054.1

Subsystem: Nucleotide Metabolism